One subsystem of Gut microbiome atlas model msp_0358, a genome-scale metabolic model of unclassified Anaerobutyricum (metagenomic species pangenome msp_0358): 14 reactions.
The model file names no subsystems; reactions are grouped by the subsystem or pathway that their identifiers have in BiGG, VMH, KEGG or MetaCyc, so a group may be only a fragment of its pathway.

reaction | equation | compartment | EC | gene rule | PMID
NAD+ phosphohydrolase | H2O + NAD -> AMP + Nicotinamide ribonucleotide | cytosol | 3.6.1.22, 3.6.1.9 | - | -
ATP:nicotinamide-nucleotide adenylyltransferase | ATP + Nicotinamide ribonucleotide <-> NAD + PPi | cytosol | 2.7.7.1, 2.7.7.18 | - | -
Nicotinamide-D-ribonucleotide amidohydrolase | H2O + Nicotinamide ribonucleotide -> NH3 + Nicotinate ribonucleotide | cytosol | 3.5.1.42 | - | -
Nicotinate D-ribonucleotide:pyrophosphate phosphoribosyltransferase | PPi + Nicotinate ribonucleotide <-> H+ + PRPP + Niacin | cytosol | 2.4.2.11 | - | -
Nicotinate-nucleotide:pyrophosphate phosphoribosyltransferase | CO2 + PPi + Nicotinate ribonucleotide <-> 2 H+ + PRPP + Quinolinate | cytosol | 2.4.2.19 | - | -
ATP:nicotinamide-nucleotide adenylyltransferase | ATP + Nicotinate ribonucleotide <-> PPi + Deamido-NAD | cytosol | 2.7.7.1, 2.7.7.18 | - | -
Deamido-NAD+:L-glutamine amido-ligase (AMP-forming) | H2O + ATP + L-Glutamine + Deamido-NAD -> NAD + PPi + AMP + L-Glutamate | cytosol | 6.3.5.1 | - | -
Deamino-NAD+ nucleotidohydrolase | H2O + Deamido-NAD -> AMP + Nicotinate ribonucleotide | cytosol | 3.6.1.9, 3.6.1.22 | - | -
Nicotinate D-ribonucleotide phosphohydrolase | H2O + Nicotinate ribonucleotide -> Phosphate + H+ + Nicotinate D-ribonucleoside | cytosol | 3.1.3.5 | - | -
Nicotinamide ribonucleotide phosphohydrolase | H2O + Nicotinamide ribonucleotide -> Phosphate + H+ + N-Ribosylnicotinamide | cytosol | 3.1.3.5 | - | -
N-Ribosylnicotinamide ribohydrolase | H2O + N-Ribosylnicotinamide -> H+ + D-Ribose + Nicotinamide | cytosol | 3.2.2.1 | - | -
ATP:NAD+ 2'-phosphotransferase | ATP + NAD -> NADP + ADP | cytosol | 2.7.1.23 | - | -
L-aspartate oxidase | O2 + L-Aspartate -> H2O2 + H+ + Iminoaspartate | cytosol | 1.4.3.16 | - | -
quinolinate synthase | Glycerone-phosphate + Iminoaspartate -> 2 H2O + Phosphate + H+ + Quinolinate | cytosol | 2.5.1.72 | - | -

Subsystem: Nicotinate and nicotinamide metabolism